Organism: Eragrostis curvula
Source: MapMan bin assignment (PLAZA 5.0)

Genes assigned to this bin (1):
- EJB05_06393

MapMan bin: Cytoskeleton organisation > microfilament network > actin polymerisation > SCAR/WAVE ARP2/3-activating complex > component NAP1
Identifier: 20.2.2.2.2
Parent bin: Cytoskeleton organisation > microfilament network > actin polymerisation > SCAR/WAVE ARP2/3-activating complex
